Tetrahydrofolate biosynthesis in Breznakiella homolactica

Class: Cofactor biosynthesis. Proteins placed by automatic annotation (unreviewed entries).

Other members. Genes: folK (JFL75_14665, A0A7T7XKX9)
